Cell cycle organisation > organelle division > plastid division > ARC5-recruitment factor (PDV)
Saccharum spontaneum, MapMan bin assignment (PLAZA 5.0)

Identifier: 13.6.1.4
Parent bin: Cell cycle organisation > organelle division > plastid division

Genes assigned to this bin (9):
Sspon.02G0024890-1A, Sspon.02G0024890-2C, Sspon.02G0024890-3D, Sspon.03G0024430-1A, Sspon.03G0024430-2C, Sspon.03G0024430-3D, Sspon.04G0013910-1A, Sspon.04G0013910-2B, Sspon.04G0013910-3D
